Urea degradation in Herbihabitans rhizosphaerae

Class: Nitrogen metabolism. Proteins placed by automatic annotation (unreviewed entries).

Sub-pathway: CO(2) and NH(3) from urea (urease route)
Step 1 of 1: urease (EC 3.5.1.5). Genes: ureC (EV193_102528, A0A4Q7L1X6), ureB (EV193_102527, A0A4Q7L2U1), ureA (EV193_102526, A0A4Q7L335)
  urea + 2 H2O + H(+) = hydrogencarbonate + 2 NH4(+) [RHEA:20557]
